# Vesicle trafficking > post-Golgi trafficking > clathrin coated vesicle (CCV) machinery > AP-2 cargo adaptor complex > medium subunit mu (AP2M)

Organism: Vaccinium macrocarpon
Source: MapMan bin assignment (PLAZA 5.0)

Genes assigned to this bin (1):
- vmacro14166

Identifier: 22.3.1.3.3
Parent bin: Vesicle trafficking > post-Golgi trafficking > clathrin coated vesicle (CCV) machinery > AP-2 cargo adaptor complex
